Organism: Populus trichocarpa
Source: MapMan bin assignment (PLAZA 5.0)

Genes assigned to this bin (3):
- LOC7486865 (40S ribosomal protein S28-2)
- LOC7488050 (40S ribosomal protein S28-2)
- LOC7491591 (40S ribosomal protein S28-2)

MapMan bin: Protein biosynthesis > ribosome biogenesis > small ribosomal subunit (SSU) > SSU proteome > component RPS28
Identifier: 17.1.3.1.30
Parent bin: Protein biosynthesis > ribosome biogenesis > small ribosomal subunit (SSU) > SSU proteome
